Malonyl-CoA biosynthesis in Brevundimonas aurantiaca

Class: Lipid metabolism. Proteins placed by automatic annotation (unreviewed entries).

Sub-pathway: malonyl-CoA from acetyl-CoA
Step 1 of 1: biotin carboxylase (EC 6.3.4.14). Genes: GGQ93_001418 (A0A7W9C6E0)
  N(6)-biotinyl-L-lysyl-[protein] + hydrogencarbonate + ATP = N(6)-carboxybiotinyl-L-lysyl-[protein] + ADP + phosphate + H(+) [RHEA:13501]
Step 1 of 1: acetyl-CoA carboxytransferase (EC 2.1.3.15). Genes: accA (GGQ93_001152, A0A7W9F800), accD (GGQ93_002885, A0A7W9F9J1)
  N(6)-carboxybiotinyl-L-lysyl-[protein] + acetyl-CoA = N(6)-biotinyl-L-lysyl-[protein] + malonyl-CoA [RHEA:54728]
